EMBL GEMs Heliobacterium modesticaldum Ice1 Ice1 ATCC 51547: Nucleotide Salvage Pathway
Organism: Heliobacterium modesticaldum Ice1 Ice1 ATCC 51547
81 reactions and 41 genes.
The model file names no subsystems; reactions are grouped by the subsystem or pathway that their identifiers have in BiGG, VMH, KEGG or MetaCyc, so a group may be only a fragment of its pathway.

- AMP + ATP <-> 2 ADP in the cytosol. Adenylate kinase (EC 2.7.4.3), encoded by WP_049754231.1.
- ATP -> CAMP + Diphosphate in the cytosol. Adenylate cyclase (EC 4.6.1.1), encoded by WP_083765177.1.
- CAMP + H2O -> AMP + H+ in the cytosol. 3',5'-cyclic-nucleotide phosphodiesterase (EC 3.1.4.53), encoded by WP_012282593.1 or WP_012283138.1.
- ATP + H+ + H2O -> ITP + Ammonium in the cytosol. ATP amine hydrolysis (spontaneous) (EC 3.5.4.18), spontaneous (no gene).
- H2O + ITP -> H+ + IDP + Phosphate in the cytosol. Nucleoside-triphosphatase (ITP) (EC 3.6.1.5), encoded by WP_012283195.1.
- H2O + ITP -> H+ + IMP + Diphosphate in the cytosol. Nucleoside triphosphate pyrophosphorylase (itp) (EC 3.6.1.8), encoded by WP_012281471.1 or WP_012282357.1.
- H2O + IMP -> Inosine + Phosphate in the cytosol. 5'-nucleotidase (IMP) (EC 3.1.3.5), encoded by WP_012283589.1.
- Inosine + Phosphate <-> Hypoxanthine + Alpha-D-Ribose 1-phosphate in the cytosol. Purine-nucleoside phosphorylase (Inosine) (EC 2.4.2.15), no gene assigned.
- H2O + Hypoxanthine + NAD+ -> H+ + NADH + Xanthine in the cytosol. Hypoxanthine dehydrogenase (EC 1.17.1.4), encoded by WP_012283656.1 or (WP_012283663.1 and WP_012283664.1 and WP_012283665.1).
- H2O + NAD+ + Xanthine -> H+ + NADH + Urate in the cytosol. Xanthine dehydrogenase (EC 1.17.1.4), encoded by WP_012283656.1 or (WP_012283663.1 and WP_012283664.1 and WP_012283665.1).
- 5-Phospho-alpha-D-ribose 1-diphosphate + Xanthine -> Diphosphate + Xanthosine 5'-phosphate in the cytosol. Xanthine phosphoribosyltransferase (EC 2.4.2.8), encoded by WP_012282539.1.
- Hypoxanthine + 5-Phospho-alpha-D-ribose 1-diphosphate -> IMP + Diphosphate in the cytosol. Hypoxanthine phosphoribosyltransferase (Hypoxanthine) (EC 2.4.2.8), encoded by WP_012281232.1.
- Deoxyinosine + Phosphate <-> 2-Deoxy-D-ribose 1-phosphate + Hypoxanthine in the cytosol. Purine-nucleoside phosphorylase (Deoxyinosine) (EC 2.4.2.4), no gene assigned.
- Deoxyuridine + Phosphate <-> 2-Deoxy-D-ribose 1-phosphate + Uracil in the cytosol. Deoxyuridine phosphorylase (EC 2.4.2.4), encoded by WP_012281617.1.
- Deoxyadenosine + Phosphate <-> 2-Deoxy-D-ribose 1-phosphate + Adenine in the cytosol. Purine-nucleoside phosphorylase (Deoxyadenosine) (EC 2.4.2.1), no gene assigned.
- Phosphate + Thymidine <-> 2-Deoxy-D-ribose 1-phosphate + Thymine in the cytosol. Thymidine phosphorylase (EC 2.4.2.4), encoded by WP_012281617.1.
- Adenine + H+ + H2O -> Hypoxanthine + Ammonium in the cytosol. Adenine deaminase (EC 3.5.4.2), encoded by WP_041314044.1.
- Phosphate + Uridine <-> Alpha-D-Ribose 1-phosphate + Uracil in the cytosol. Pyrimidine-nucleoside phosphorylase (uracil) (EC 2.4.2.3), encoded by WP_012281617.1.
- 5-Phospho-alpha-D-ribose 1-diphosphate + Uracil -> Diphosphate + UMP in the cytosol. Uracil phosphoribosyltransferase (EC 2.4.2.9), encoded by WP_012282012.1 or WP_012283162.1.
- H2O + UMP -> Phosphate + Uridine in the cytosol. 5'-nucleotidase (UMP) (EC 3.1.3.5), encoded by WP_012283589.1.
- ATP + Uridine -> ADP + H+ + UMP in the cytosol. Uridine kinase  ATPUridine (EC 2.7.1.48), encoded by WP_012283734.1.
- ATP + UMP <-> ADP + UDP in the cytosol. UMP kinase (EC 2.7.4.4), encoded by WP_012283313.1 or WP_041315226.1.
- GTP + Uridine -> GDP + H+ + UMP in the cytosol. Uridine kinase (GTP:Uridine) (EC 2.7.1.48), encoded by WP_012283734.1.
- Cytosine + H+ + H2O -> Ammonium + Uracil in the cytosol. Cytosine deaminase (EC 3.5.4.1), encoded by WP_041314744.1.
- ATP + CMP <-> ADP + CDP in the cytosol. Cytidylate kinase (CMP) (EC 2.7.4.25), encoded by WP_041315226.1.
- ATP + CDP <-> ADP + CTP in the cytosol. Nucleoside-diphosphate kinase (ATP:CDP) (EC 2.7.4.6), encoded by WP_012282393.1.
- CTP + H2O -> CDP + H+ + Phosphate in the cytosol. Nucleoside-triphosphatase (CTP) (EC 3.6.1.5), encoded by WP_012283195.1.
- CDP + Reduced thioredoxin -> DCDP + H2O + Oxidized thioredoxin in the cytosol. Ribonucleoside-diphosphate reductase (CDP) (EC 1.17.4.1), encoded by WP_012282913.1.
- ATP + DCMP <-> ADP + DCDP in the cytosol. Cytidylate kinase (dCMP) (EC 2.7.4.25), encoded by WP_041315226.1.
- ATP + DCDP <-> ADP + DCTP in the cytosol. Nucleoside-diphosphate kinase (ATP:dCDP) (EC 2.7.4.6), encoded by WP_012282393.1.
- DCTP + H2O -> DCMP + H+ + Diphosphate in the cytosol. Nucleoside triphosphate pyrophosphorylase (dctp) (EC 3.6.1.65), encoded by WP_012282357.1.
- DCMP + H2O -> Deoxycytidine + Phosphate in the cytosol. 5'-nucleotidase (dCMP) (EC 3.1.3.89), encoded by WP_012283589.1.
- Deoxycytidine + H+ + H2O -> Deoxyuridine + Ammonium in the cytosol. Deoxycytidine deaminase (EC 3.5.4.5), encoded by WP_012283497.1.
- CTP + H2O -> CMP + H+ + Diphosphate in the cytosol. Nucleoside triphosphate pyrophosphorylase (ctp) (EC 3.6.1.8), encoded by WP_012282357.1.
- CTP + Reduced thioredoxin -> DCTP + H2O + Oxidized thioredoxin in the cytosol. Ribonucleoside triphosphate reductase  CTP (EC 1.17.4.2), encoded by WP_012283127.1.
- 2 GTP -> 2 Diphosphate + Cyclic diguanosine monophosphate in the cytosol. Diguanylate cyclase, encoded by WP_012281384.1 or WP_012281822.1 or WP_012282593.1 or WP_012282621.1 or WP_012283235.1 or WP_049754068.1 or WP_083765144.1 or WP_083765204.1 or WP_083765260.1.
- GTP + H+ + H2O -> Ammonium + XTP in the cytosol. GTP amine hydrolysis (spontaneous), spontaneous (no gene).
- H2O + XTP -> H+ + Diphosphate + Xanthosine 5'-phosphate in the cytosol. Nucleoside triphosphate pyrophosphorylase (xtp) (EC 3.6.1.66), encoded by WP_012281471.1.
- Guanine + 5-Phospho-alpha-D-ribose 1-diphosphate -> GMP + Diphosphate in the cytosol. Guanine phosphoribosyltransferase (EC 2.4.2.8), encoded by WP_012281232.1.
- ATP + GMP <-> ADP + GDP in the cytosol. Guanylate kinase (GMP:ATP) (EC 2.7.4.8), encoded by WP_012283184.1.
- GMP + H2O -> Guanosine + Phosphate in the cytosol. 5'-nucleotidase (GMP) (EC 3.1.3.5), encoded by WP_012283589.1.
- ATP + Guanosine -> ADP + GMP + H+ in the cytosol. Guanosine kinase (EC 2.7.1.73), no gene assigned.
- H2O + 5-Phosphoguanylyl(3->5)guanosine -> 2 GMP + H+ in the cytosol. Linear diguanylate phosphodiesterase, no gene assigned.
- ATP + GDP <-> ADP + GTP in the cytosol. Nucleoside-diphosphate kinase (ATP:GDP) (EC 2.7.4.6), encoded by WP_012282393.1.
- ATP + UDP <-> ADP + UTP in the cytosol. Nucleoside-diphosphate kinase (ATP:UDP) (EC 2.7.4.6), encoded by WP_012282393.1.
- H2O + UTP -> H+ + Diphosphate + UMP in the cytosol. Nucleoside triphosphate pyrophosphorylase (utp) (EC 3.6.1.8), encoded by WP_012282357.1.
- Reduced thioredoxin + UTP -> DUTP + H2O + Oxidized thioredoxin in the cytosol. Ribonucleoside triphosphate reductase  UTP (EC 1.17.4.2), encoded by WP_012283127.1.
- DUTP + H2O -> DUMP + H+ + Diphosphate in the cytosol. DUTP diphosphatase (EC 3.6.1.23), encoded by WP_012283518.1.
- DUMP + H2O -> Deoxyuridine + Phosphate in the cytosol. 5'-nucleotidase (dUMP) (EC 3.1.3.89), encoded by WP_012283589.1.
- DUMP + 5,10-Methylenetetrahydrofolate -> 7,8-Dihydrofolate + DTMP in the cytosol. Thymidylate synthase (EC 2.1.1.45), encoded by WP_012282078.1.
- ATP + DTMP <-> ADP + DTDP in the cytosol. DTMP kinase (EC 2.7.4.9), encoded by WP_012282318.1.
- ATP + DTDP <-> ADP + DTTP in the cytosol. Nucleoside-diphosphate kinase (ATP:dTDP) (EC 2.7.4.6), encoded by WP_012282393.1.
- DTTP + H2O -> DTMP + H+ + Diphosphate in the cytosol. Nucleoside triphosphate pyrophosphorylase (dttp) (EC 3.6.1.19), encoded by WP_012282357.1.
- DTMP + H2O -> Phosphate + Thymidine in the cytosol. 5'-nucleotidase (dTMP) (EC 3.1.3.89), encoded by WP_012283589.1.
- ATP + DUMP <-> ADP + DUDP in the cytosol. Uridylate kinase (dUMP) (EC 2.7.4.9), encoded by WP_012283313.1 or WP_041315226.1.
- ATP + DUDP <-> ADP + DUTP in the cytosol. Nucleoside-diphosphate kinase (ATP:dUDP) (EC 2.7.4.6), encoded by WP_012282393.1.
- ATP + H+ + Nicotinate D-ribonucleotide <-> Deamino-NAD+ + Diphosphate in the cytosol. Nicotinate-nucleotide adenylyltransferase (EC 2.7.7.18), encoded by WP_012283715.1.
- CMP + H2O -> Cytidine + Phosphate in the cytosol. 5'-nucleotidase (CMP) (EC 3.1.3.91), encoded by WP_012283589.1.
- Cytidine + H+ + H2O -> Ammonium + Uridine in the cytosol. Cytidine deaminase (EC 3.5.4.5), encoded by WP_012283497.1.
- Cytidine + GTP -> CMP + GDP + H+ in the cytosol. Cytidine kinase (GTP) (EC 2.7.1.48), encoded by WP_012283734.1.
- AMP + H2O -> Adenosine + Phosphate in the cytosol. 5'-nucleotidase (AMP) (EC 3.1.3.5), encoded by WP_012283589.1.
- GTP + H2O -> GDP + H+ + Phosphate in the cytosol. Nucleoside-triphosphatase (GTP) (EC 3.6.5.6), encoded by WP_012283195.1.
- GTP + H2O -> GMP + H+ + Diphosphate in the cytosol. Nucleoside triphosphate pyrophosphorylase (gtp) (EC 3.6.1.8), encoded by WP_012282357.1.
- ATP + H2O -> AMP + H+ + Diphosphate in the cytosol. Nucleoside triphosphate pyrophosphorylase (atp) (EC 3.6.1.8), encoded by WP_012282357.1.
- ADP + Reduced thioredoxin -> DADP + H2O + Oxidized thioredoxin in the cytosol. Ribonucleoside-diphosphate reductase (ADP) (EC 1.17.4.1), encoded by WP_012282913.1.
- ATP + DAMP <-> ADP + DADP in the cytosol. Deoxyadenylate kinase (EC 2.7.4.3), encoded by WP_012282942.1 or WP_049754231.1.
- ATP + DADP <-> ADP + DATP in the cytosol. Nucleoside-diphosphate kinase (ATP:dADP) (EC 2.7.4.6), encoded by WP_012282393.1.
- DATP + H+ + H2O -> DITP + Ammonium in the cytosol. DATP amine hydrolysis (spontaneous), spontaneous (no gene).
- DITP + H2O -> DIMP + H+ + Diphosphate in the cytosol. Nucleoside triphosphate pyrophosphorylase (ditp) (EC 3.6.1.66), encoded by WP_012281471.1 or WP_012282357.1.
- DIMP + H2O -> Deoxyinosine + Phosphate in the cytosol. 5'-nucleotidase (dIMP), encoded by WP_012283589.1.
- DATP + H2O -> DAMP + H+ + Diphosphate in the cytosol. Nucleoside triphosphate pyrophosphorylase (datp) (EC 3.6.1.19), encoded by WP_012282357.1.
- DAMP + H2O -> Deoxyadenosine + Phosphate in the cytosol. 5'-nucleotidase (dAMP) (EC 3.1.3.89), encoded by WP_012283589.1.
- GDP + Reduced thioredoxin -> DGDP + H2O + Oxidized thioredoxin in the cytosol. Ribonucleoside-diphosphate reductase (GDP) (EC 1.17.4.1), encoded by WP_012282913.1.
- ATP + DGMP <-> ADP + DGDP in the cytosol. Deoxyguanylate kinase (dGMP:ATP) (EC 2.7.4.8), encoded by WP_012283184.1.
- ATP + DGDP <-> ADP + DGTP in the cytosol. Nucleoside-diphosphate kinase (ATP:dGDP) (EC 2.7.4.6), encoded by WP_012282393.1.
- DGTP + H2O -> DGMP + H+ + Diphosphate in the cytosol. Nucleoside triphosphate pyrophosphorylase (dgtp) (EC 3.6.1.19), encoded by WP_012282357.1.
- DGMP + H2O -> Deoxyguanosine + Phosphate in the cytosol. 5'-nucleotidase (dGMP) (EC 3.1.3.89), encoded by WP_012283589.1.
- DGTP + H2O -> Deoxyguanosine + Inorganic triphosphate in the cytosol. Nucleoside triphosphate tripolyhydrolase (EC 3.1.5.1), encoded by WP_012283052.1.
- Reduced thioredoxin + UDP -> DUDP + H2O + Oxidized thioredoxin in the cytosol. Ribonucleoside-diphosphate reductase (UDP) (EC 1.17.4.1), encoded by WP_012282913.1.
- ATP + Reduced thioredoxin -> DATP + H2O + Oxidized thioredoxin in the cytosol. Ribonucleoside triphosphate reductase  ATP (EC 1.17.4.2), encoded by WP_012283127.1.
- GTP + Reduced thioredoxin -> DGTP + H2O + Oxidized thioredoxin in the cytosol. Ribonucleoside triphosphate reductase  GTP (EC 1.17.4.2), encoded by WP_012283127.1.